Pathway: Folate transport and metabolism - Sutterella faecalis
KEGG pathway sutk04981
Organism: Sutterella faecalis (Prokaryotes > Bacteria > Betaproteobacteria > Sutterella)
Genes are placed on KEGG's reference pathway by orthology. The organism may not use every step.
Class: Organismal Systems > Digestive system

Genes:
  FG381_07605: 5-formyltetrahydrofolate cyclo-ligase [K01934; EC 6.3.3.2]
  FG381_04870: dihydrofolate reductase [K00287; EC 1.5.1.3]
  FG381_08905: serine hydroxymethyltransferase [K00600; EC 2.1.2.1]
  FG381_04875: thymidylate synthase [K00560; EC 2.1.1.45]
  mmuM (FG381_02440): homocysteine S-methyltransferase [K00547; EC 2.1.1.10]
